MDP0000722139 targets (part 5 of 7)
Malus domestica, PlantRegMap

Method: promoter scan with the factor's binding motif, no further support

Genes with the motif in their promoter, continued:
MDP0000293324, MDP0000293395, MDP0000293456, MDP0000293559, MDP0000293560, MDP0000293596, MDP0000293604, MDP0000293613, MDP0000293614, MDP0000293619, MDP0000293621, MDP0000293667, MDP0000293674, MDP0000293703, MDP0000293711, MDP0000293722, MDP0000293745, MDP0000293780, MDP0000293827, MDP0000293828, MDP0000293840, MDP0000293845, MDP0000293876, MDP0000293882, MDP0000293935,
MDP0000293963, MDP0000293971, MDP0000293996, MDP0000294006, MDP0000294017, MDP0000294054, MDP0000294097, MDP0000294123, MDP0000294124, MDP0000294127, MDP0000294142, MDP0000294187, MDP0000294203, MDP0000294239, MDP0000294262, MDP0000294279, MDP0000294294, MDP0000294329, MDP0000294384, MDP0000294385, MDP0000294407, MDP0000294412, MDP0000294443, MDP0000294450, MDP0000294477,
MDP0000294489, MDP0000294492, MDP0000294496, MDP0000294529, MDP0000294567, MDP0000294568, MDP0000294583, MDP0000294615, MDP0000294628, MDP0000294630, MDP0000294661, MDP0000294665, MDP0000294666, MDP0000294672, MDP0000294700, MDP0000294759, MDP0000294774, MDP0000294785, MDP0000294789, MDP0000294808, MDP0000294810, MDP0000294813, MDP0000294836, MDP0000294840, MDP0000294856,
MDP0000294868, MDP0000294894, MDP0000294904, MDP0000294941, MDP0000294971, MDP0000295053, MDP0000295064, MDP0000295072, MDP0000295077, MDP0000295085, MDP0000295137, MDP0000295145, MDP0000295151, MDP0000295227, MDP0000295251, MDP0000295257, MDP0000295270, MDP0000295276, MDP0000295297, MDP0000295305, MDP0000295340, MDP0000295388, MDP0000295412, MDP0000295439, MDP0000295443,
MDP0000295452, MDP0000295473, MDP0000295496, MDP0000295518, MDP0000295522, MDP0000295546, MDP0000295562, MDP0000295586, MDP0000295593, MDP0000295606, MDP0000295637, MDP0000295655, MDP0000295677, MDP0000295681, MDP0000295685, MDP0000295695, MDP0000295766, MDP0000295777, MDP0000295781, MDP0000295782, MDP0000295783, MDP0000295793, MDP0000295807, MDP0000295812, MDP0000295823,
MDP0000295837, MDP0000295848, MDP0000295860, MDP0000295920, MDP0000295931, MDP0000295938, MDP0000295961, MDP0000295963, MDP0000296025, MDP0000296047, MDP0000296057, MDP0000296061, MDP0000296078, MDP0000296089, MDP0000296116, MDP0000296163, MDP0000296197, MDP0000296208, MDP0000296210, MDP0000296211, MDP0000296246, MDP0000296266, MDP0000296280, MDP0000296297, MDP0000296334,
MDP0000296346, MDP0000296350, MDP0000296352, MDP0000296372, MDP0000296399, MDP0000296400, MDP0000296411, MDP0000296416, MDP0000296454, MDP0000296490, MDP0000296493, MDP0000296519, MDP0000296541, MDP0000296542, MDP0000296545, MDP0000296553, MDP0000296554, MDP0000296582, MDP0000296599, MDP0000296619, MDP0000296668, MDP0000296673, MDP0000296675, MDP0000296681, MDP0000296695,
MDP0000296708, MDP0000296716, MDP0000296737, MDP0000296759, MDP0000296780, MDP0000296799, MDP0000296840, MDP0000296843, MDP0000296871, MDP0000296890, MDP0000296964, MDP0000297011, MDP0000297044, MDP0000297049, MDP0000297071, MDP0000297103, MDP0000297146, MDP0000297216, MDP0000297237, MDP0000297283, MDP0000297288, MDP0000297336, MDP0000297352, MDP0000297364, MDP0000297372,
MDP0000297386, MDP0000297434, MDP0000297449, MDP0000297456, MDP0000297534, MDP0000297566, MDP0000297575, MDP0000297583, MDP0000297587, MDP0000297609, MDP0000297622, MDP0000297634, MDP0000297641, MDP0000297646, MDP0000297656, MDP0000297664, MDP0000297764, MDP0000297811, MDP0000297818, MDP0000297820, MDP0000297834, MDP0000297841, MDP0000297850, MDP0000297875, MDP0000297880,
MDP0000297884, MDP0000297900, MDP0000297926, MDP0000297929, MDP0000297978, MDP0000297985, MDP0000298022, MDP0000298042, MDP0000298111, MDP0000298122, MDP0000298133, MDP0000298165, MDP0000298171, MDP0000298182, MDP0000298240, MDP0000298244, MDP0000298245, MDP0000298253, MDP0000298263, MDP0000298264, MDP0000298286, MDP0000298312, MDP0000298333, MDP0000298345, MDP0000298352,
MDP0000298354, MDP0000298424, MDP0000298491, MDP0000298497, MDP0000298499, MDP0000298512, MDP0000298546, MDP0000298559, MDP0000298643, MDP0000298677, MDP0000298707, MDP0000298783, MDP0000298793, MDP0000298815, MDP0000298852, MDP0000298866, MDP0000298879, MDP0000298901, MDP0000298976, MDP0000299082, MDP0000299107, MDP0000299112, MDP0000299114, MDP0000299146, MDP0000299147,
MDP0000299181, MDP0000299198, MDP0000299209, MDP0000299221, MDP0000299240, MDP0000299277, MDP0000299290, MDP0000299304, MDP0000299324, MDP0000299332, MDP0000299365, MDP0000299473, MDP0000299504, MDP0000299522, MDP0000299541, MDP0000299555, MDP0000299566, MDP0000299568, MDP0000299616, MDP0000299648, MDP0000299673, MDP0000299688, MDP0000299701, MDP0000299729, MDP0000299779,
MDP0000299785, MDP0000299795, MDP0000299804, MDP0000299820, MDP0000299826, MDP0000299828, MDP0000299846, MDP0000299861, MDP0000299863, MDP0000299890, MDP0000299891, MDP0000299906, MDP0000299946, MDP0000299967, MDP0000299981, MDP0000299983, MDP0000299987, MDP0000300013, MDP0000300043, MDP0000300098, MDP0000300101, MDP0000300113, MDP0000300116, MDP0000300125, MDP0000300149,
MDP0000300190, MDP0000300217, MDP0000300274, MDP0000300295, MDP0000300321, MDP0000300347, MDP0000300363, MDP0000300379, MDP0000300397, MDP0000300402, MDP0000300434, MDP0000300450, MDP0000300456, MDP0000300484, MDP0000300490, MDP0000300491, MDP0000300497, MDP0000300507, MDP0000300519, MDP0000300560, MDP0000300610, MDP0000300617, MDP0000300654, MDP0000300658, MDP0000300669,
MDP0000300696, MDP0000300808, MDP0000300811, MDP0000300819, MDP0000300834, MDP0000300854, MDP0000300871, MDP0000300924, MDP0000300938, MDP0000300953, MDP0000300955, MDP0000301101, MDP0000301135, MDP0000301139, MDP0000301141, MDP0000301166, MDP0000301169, MDP0000301177, MDP0000301190, MDP0000301199, MDP0000301224, MDP0000301254, MDP0000301275, MDP0000301320, MDP0000301368,
MDP0000301405, MDP0000301441, MDP0000301510, MDP0000301513, MDP0000301516, MDP0000301523, MDP0000301526, MDP0000301533, MDP0000301534, MDP0000301580, MDP0000301623, MDP0000301666, MDP0000301743, MDP0000301760, MDP0000301789, MDP0000301800, MDP0000301813, MDP0000301846, MDP0000301884, MDP0000301892, MDP0000301909, MDP0000301914, MDP0000301919, MDP0000301931, MDP0000301987,
MDP0000302021, MDP0000302033, MDP0000302082, MDP0000302115, MDP0000302120, MDP0000302123, MDP0000302168, MDP0000302198, MDP0000302216, MDP0000302222, MDP0000302276, MDP0000302279, MDP0000302286, MDP0000302293, MDP0000302319, MDP0000302426, MDP0000302471, MDP0000302491, MDP0000302499, MDP0000302504, MDP0000302512, MDP0000302532, MDP0000302538, MDP0000302555, MDP0000302570,
MDP0000302584, MDP0000302597, MDP0000302661, MDP0000302690, MDP0000302737, MDP0000302754, MDP0000302770, MDP0000302776, MDP0000302778, MDP0000302846, MDP0000302847, MDP0000302855, MDP0000302858, MDP0000302859, MDP0000302888, MDP0000302892, MDP0000302893, MDP0000302895, MDP0000302995, MDP0000303018, MDP0000303022, MDP0000303038, MDP0000303041, MDP0000303074, MDP0000303096,
MDP0000303098, MDP0000303139, MDP0000303161, MDP0000303240, MDP0000303241, MDP0000303254, MDP0000303283, MDP0000303379, MDP0000303400, MDP0000303401, MDP0000303407, MDP0000303427, MDP0000303431, MDP0000303446, MDP0000303453, MDP0000303455, MDP0000303456, MDP0000303496, MDP0000303499, MDP0000303507, MDP0000303522, MDP0000303529, MDP0000303536, MDP0000303560, MDP0000303567,
MDP0000303579, MDP0000303586, MDP0000303597, MDP0000303601, MDP0000303610, MDP0000303626, MDP0000303637, MDP0000303638, MDP0000303642, MDP0000303653, MDP0000303675, MDP0000303693, MDP0000303732, MDP0000303744, MDP0000303745, MDP0000303748, MDP0000303750, MDP0000303763, MDP0000303770, MDP0000303818, MDP0000303837, MDP0000303861, MDP0000303875, MDP0000303933, MDP0000303946,
MDP0000303963, MDP0000303971, MDP0000304032, MDP0000304104, MDP0000304106, MDP0000304113, MDP0000304127, MDP0000304174, MDP0000304236, MDP0000304239, MDP0000304244, MDP0000304254, MDP0000304298, MDP0000304312, MDP0000304340, MDP0000304347, MDP0000304352, MDP0000304358, MDP0000304472, MDP0000304477, MDP0000304480, MDP0000304491, MDP0000304527, MDP0000304595, MDP0000304632,
MDP0000304650, MDP0000304651, MDP0000304668, MDP0000304669, MDP0000304670, MDP0000304704, MDP0000304723, MDP0000304758, MDP0000304771, MDP0000304784, MDP0000304785, MDP0000304816, MDP0000304843, MDP0000304867, MDP0000304881, MDP0000304887, MDP0000304904, MDP0000304929, MDP0000304945, MDP0000304954, MDP0000304956, MDP0000304966, MDP0000305007, MDP0000305017, MDP0000305073,
MDP0000305091, MDP0000305167, MDP0000305174, MDP0000305209, MDP0000305218, MDP0000305272, MDP0000305280, MDP0000305285, MDP0000305324, MDP0000305371, MDP0000305420, MDP0000305427, MDP0000305438, MDP0000305440, MDP0000305463, MDP0000305478, MDP0000305502, MDP0000305510, MDP0000305544, MDP0000305545, MDP0000305547, MDP0000305556, MDP0000305558, MDP0000305567, MDP0000305583,
MDP0000305592, MDP0000305623, MDP0000305677, MDP0000305695, MDP0000305732, MDP0000305760, MDP0000305783, MDP0000305814, MDP0000305834, MDP0000305846, MDP0000305853, MDP0000305856, MDP0000305860, MDP0000305861, MDP0000305874, MDP0000305922, MDP0000305929, MDP0000305964, MDP0000305971, MDP0000305973, MDP0000305976, MDP0000306004, MDP0000306013, MDP0000306022, MDP0000306035,
MDP0000306113, MDP0000306141, MDP0000306144, MDP0000306151, MDP0000306169, MDP0000306185, MDP0000306215, MDP0000306224, MDP0000306278, MDP0000306302, MDP0000306339, MDP0000306342, MDP0000306358, MDP0000306387, MDP0000306427, MDP0000306453, MDP0000306469, MDP0000306514, MDP0000306535, MDP0000306536, MDP0000306576, MDP0000306580, MDP0000306593, MDP0000306595, MDP0000306626,
MDP0000306640, MDP0000306672, MDP0000306684, MDP0000306688, MDP0000306710, MDP0000306712, MDP0000306733, MDP0000306738, MDP0000306747, MDP0000306800, MDP0000306801, MDP0000306963, MDP0000306980, MDP0000306990, MDP0000307072, MDP0000307080, MDP0000307091, MDP0000307117, MDP0000307124, MDP0000307187, MDP0000307340, MDP0000307355, MDP0000307358, MDP0000307370, MDP0000307410,
MDP0000307439, MDP0000307540, MDP0000307548, MDP0000307555, MDP0000307572, MDP0000307651, MDP0000307665, MDP0000307702, MDP0000307719, MDP0000307743, MDP0000307776, MDP0000307780, MDP0000307797, MDP0000307798, MDP0000307809, MDP0000307850, MDP0000307853, MDP0000307854, MDP0000307862, MDP0000307882, MDP0000307907, MDP0000307912, MDP0000307917, MDP0000307927, MDP0000307943,
MDP0000307944, MDP0000307957, MDP0000307975, MDP0000307989, MDP0000308027, MDP0000308048, MDP0000308076, MDP0000308095, MDP0000308157, MDP0000308180, MDP0000308194, MDP0000308201, MDP0000308206, MDP0000308219, MDP0000308221, MDP0000308222, MDP0000308279, MDP0000308336, MDP0000308349, MDP0000308379, MDP0000308403, MDP0000308407, MDP0000308498, MDP0000308574, MDP0000308588,
MDP0000308606, MDP0000308617, MDP0000308625, MDP0000308649, MDP0000308670, MDP0000308680, MDP0000308706, MDP0000308753, MDP0000308757, MDP0000308790, MDP0000308806, MDP0000308844, MDP0000308856, MDP0000308878, MDP0000308924, MDP0000308925, MDP0000308970, MDP0000308972, MDP0000309026, MDP0000309051, MDP0000309058, MDP0000309095, MDP0000309136, MDP0000309145, MDP0000309160,
MDP0000309186, MDP0000309192, MDP0000309212, MDP0000309227, MDP0000309239, MDP0000309240, MDP0000309268, MDP0000309283, MDP0000309291, MDP0000309383, MDP0000309410, MDP0000309441, MDP0000309461, MDP0000309470, MDP0000309476, MDP0000309518, MDP0000309533, MDP0000309565, MDP0000309575, MDP0000309643, MDP0000309644, MDP0000309651, MDP0000309667, MDP0000309670, MDP0000309721,
MDP0000309747, MDP0000309755, MDP0000309757, MDP0000309775, MDP0000309776, MDP0000309799, MDP0000309868, MDP0000309874, MDP0000309890, MDP0000309902, MDP0000309903, MDP0000309906, MDP0000309910, MDP0000309933, MDP0000309952, MDP0000309960, MDP0000309992, MDP0000310001, MDP0000310003, MDP0000310004, MDP0000310007, MDP0000310012, MDP0000310017, MDP0000310021, MDP0000310076,
MDP0000310093, MDP0000310094, MDP0000310109, MDP0000310149, MDP0000310180, MDP0000310200, MDP0000310220, MDP0000310222, MDP0000310262, MDP0000310268, MDP0000310271, MDP0000310375, MDP0000310376, MDP0000310530, MDP0000310582, MDP0000310598, MDP0000310615, MDP0000310621, MDP0000310632, MDP0000310638, MDP0000310641, MDP0000310650, MDP0000310700, MDP0000310704, MDP0000310751,
MDP0000310875, MDP0000310886, MDP0000310897, MDP0000310899, MDP0000310904, MDP0000310915, MDP0000310940, MDP0000310945, MDP0000310976, MDP0000310981, MDP0000310992, MDP0000311007, MDP0000311039, MDP0000311052, MDP0000311067, MDP0000311088, MDP0000311125, MDP0000311133, MDP0000311156, MDP0000311184, MDP0000311232, MDP0000311255, MDP0000311284, MDP0000311287, MDP0000311294,
MDP0000311317, MDP0000311330, MDP0000311339, MDP0000311381, MDP0000311396, MDP0000311435, MDP0000311452, MDP0000311469, MDP0000311495, MDP0000311512, MDP0000311517, MDP0000311587, MDP0000311595, MDP0000311597, MDP0000311617, MDP0000311623, MDP0000311632, MDP0000311696, MDP0000311747, MDP0000311776, MDP0000311783, MDP0000311788, MDP0000311793, MDP0000311798, MDP0000311808,
MDP0000311848, MDP0000311856, MDP0000311865, MDP0000311868, MDP0000311911, MDP0000311929, MDP0000311950, MDP0000311951, MDP0000311964, MDP0000312016, MDP0000312017, MDP0000312021, MDP0000312022, MDP0000312032, MDP0000312044, MDP0000312058, MDP0000312083, MDP0000312088, MDP0000312091, MDP0000312093, MDP0000312095, MDP0000312112, MDP0000312132, MDP0000312169, MDP0000312198,
MDP0000312212, MDP0000312225, MDP0000312246, MDP0000312258, MDP0000312266, MDP0000312336, MDP0000312348, MDP0000312395, MDP0000312417, MDP0000312421, MDP0000312449, MDP0000312497, MDP0000312559, MDP0000312565, MDP0000312578, MDP0000312604, MDP0000312610, MDP0000312617, MDP0000312665, MDP0000312701, MDP0000312751, MDP0000312896, MDP0000312930, MDP0000312965, MDP0000312982,
MDP0000312998, MDP0000313019, MDP0000313040, MDP0000313051, MDP0000313066, MDP0000313067, MDP0000313133, MDP0000313145, MDP0000313179, MDP0000313203, MDP0000313214, MDP0000313224, MDP0000313247, MDP0000313248, MDP0000313254, MDP0000313267, MDP0000313281, MDP0000313362, MDP0000313369, MDP0000313394, MDP0000313472, MDP0000313482, MDP0000313525, MDP0000313526, MDP0000313533,
MDP0000313559, MDP0000313575, MDP0000313600, MDP0000313602, MDP0000313605, MDP0000313662, MDP0000313705, MDP0000313729, MDP0000313757, MDP0000313762, MDP0000313791, MDP0000313816, MDP0000313817, MDP0000313840, MDP0000313842, MDP0000313865, MDP0000313879, MDP0000313897, MDP0000313910, MDP0000313925, MDP0000313984, MDP0000313985, MDP0000314009, MDP0000314018, MDP0000314020,
MDP0000314031, MDP0000314043, MDP0000314057, MDP0000314127, MDP0000314152, MDP0000314207, MDP0000314227, MDP0000314244, MDP0000314251, MDP0000314286, MDP0000314303, MDP0000314310, MDP0000314313, MDP0000314318, MDP0000314321, MDP0000314333, MDP0000314369, MDP0000314373, MDP0000314438, MDP0000314443, MDP0000314448, MDP0000314519, MDP0000314547, MDP0000314578, MDP0000314580,
MDP0000314606, MDP0000314656, MDP0000314667, MDP0000314677, MDP0000314685, MDP0000314716, MDP0000314739, MDP0000314763, MDP0000314776, MDP0000314792, MDP0000314795, MDP0000314884, MDP0000314905, MDP0000314910, MDP0000314916, MDP0000314921, MDP0000314934, MDP0000314942, MDP0000314992, MDP0000315049, MDP0000315050, MDP0000315075, MDP0000315078, MDP0000315082, MDP0000315095,
MDP0000315106, MDP0000315108, MDP0000315122, MDP0000315130, MDP0000315133, MDP0000315187, MDP0000315201, MDP0000315214, MDP0000315217, MDP0000315289, MDP0000315306, MDP0000315320, MDP0000315321, MDP0000315354, MDP0000315369, MDP0000315400, MDP0000315402, MDP0000315417, MDP0000315424, MDP0000315452, MDP0000315455, MDP0000315466, MDP0000315469, MDP0000315472, MDP0000315478,
MDP0000315482, MDP0000315487, MDP0000315497, MDP0000315498, MDP0000315519, MDP0000315525, MDP0000315650, MDP0000315705, MDP0000315706, MDP0000315710, MDP0000315743, MDP0000315763, MDP0000315790, MDP0000315827, MDP0000315837, MDP0000315895, MDP0000315901, MDP0000315935, MDP0000315971, MDP0000315973, MDP0000316002, MDP0000316006, MDP0000316017, MDP0000316066, MDP0000316084,
MDP0000316085, MDP0000316182, MDP0000316217, MDP0000316238, MDP0000316265, MDP0000316281, MDP0000316313, MDP0000316359, MDP0000316397, MDP0000316414, MDP0000316491, MDP0000316513, MDP0000316574, MDP0000316584, MDP0000316586, MDP0000316587, MDP0000316599, MDP0000316656, MDP0000316675, MDP0000316685, MDP0000316688, MDP0000316724, MDP0000316791, MDP0000316819, MDP0000316839,
MDP0000316943, MDP0000316944, MDP0000316955, MDP0000316981, MDP0000316985, MDP0000317018, MDP0000317060, MDP0000317067, MDP0000317078, MDP0000317079, MDP0000317104, MDP0000317140, MDP0000317143, MDP0000317152, MDP0000317163, MDP0000317209, MDP0000317227, MDP0000317252, MDP0000317282, MDP0000317288, MDP0000317312, MDP0000317313, MDP0000317322, MDP0000317352, MDP0000317388,
MDP0000317408, MDP0000317417, MDP0000317420, MDP0000317441, MDP0000317523, MDP0000317524, MDP0000317550, MDP0000317572, MDP0000317596, MDP0000317628, MDP0000317660, MDP0000317679, MDP0000317729, MDP0000317820, MDP0000317823, MDP0000317853, MDP0000317873, MDP0000317897, MDP0000317906, MDP0000317932, MDP0000317970, MDP0000317971, MDP0000317974, MDP0000317975, MDP0000317977,
MDP0000318054, MDP0000318119, MDP0000318229, MDP0000318233, MDP0000318244, MDP0000318264, MDP0000318266, MDP0000318276, MDP0000318292, MDP0000318293, MDP0000318300, MDP0000318352, MDP0000318353, MDP0000318429, MDP0000318431, MDP0000318443, MDP0000318457, MDP0000318499, MDP0000318500, MDP0000318523, MDP0000318530, MDP0000318535, MDP0000318548, MDP0000318553, MDP0000318592,
MDP0000318621, MDP0000318625, MDP0000318772, MDP0000318836, MDP0000318858, MDP0000318866, MDP0000318868, MDP0000318887, MDP0000319012, MDP0000319051, MDP0000319079, MDP0000319086, MDP0000319110, MDP0000319114, MDP0000319119, MDP0000319144, MDP0000319147, MDP0000319153, MDP0000319154, MDP0000319160, MDP0000319171, MDP0000319175, MDP0000319217, MDP0000319223, MDP0000319225,
MDP0000319238, MDP0000319244, MDP0000319251, MDP0000319263, MDP0000319265, MDP0000319279, MDP0000319281, MDP0000319301, MDP0000319302, MDP0000319303, MDP0000319310, MDP0000319328, MDP0000319331, MDP0000319333, MDP0000319338, MDP0000319344, MDP0000319349, MDP0000319367, MDP0000319369, MDP0000319394, MDP0000319396, MDP0000319404, MDP0000319405, MDP0000319417, MDP0000319453,
MDP0000319457, MDP0000319486, MDP0000319498, MDP0000319522, MDP0000319553, MDP0000319574, MDP0000319601, MDP0000319620, MDP0000319656, MDP0000319660, MDP0000319669, MDP0000319708, MDP0000319711, MDP0000319726, MDP0000319744, MDP0000319749, MDP0000319760, MDP0000319763, MDP0000319777, MDP0000319792, MDP0000319818, MDP0000319861, MDP0000319893, MDP0000319909, MDP0000319910,
MDP0000319911, MDP0000319912, MDP0000319920, MDP0000319946, MDP0000319973, MDP0000319975, MDP0000319994, MDP0000320006, MDP0000320018, MDP0000320052, MDP0000320056, MDP0000320062, MDP0000320064, MDP0000320080, MDP0000320124, MDP0000320140, MDP0000320142, MDP0000320156, MDP0000320212, MDP0000320213, MDP0000320215, MDP0000320218, MDP0000320243, MDP0000320289, MDP0000320309,
MDP0000320319, MDP0000320321, MDP0000320322, MDP0000320323, MDP0000320333, MDP0000320356, MDP0000320360, MDP0000320366, MDP0000320380, MDP0000320381, MDP0000320382, MDP0000320408, MDP0000320418, MDP0000320429, MDP0000320442, MDP0000320460, MDP0000320465, MDP0000320467, MDP0000320471, MDP0000320475, MDP0000320477, MDP0000320489, MDP0000320496, MDP0000320497, MDP0000320505,
MDP0000320510, MDP0000320539, MDP0000320547, MDP0000320551, MDP0000320584, MDP0000320596, MDP0000320601, MDP0000320612, MDP0000320625, MDP0000320628, MDP0000320645, MDP0000320656, MDP0000320671, MDP0000320690, MDP0000320691, MDP0000320707, MDP0000320718, MDP0000320719, MDP0000320729, MDP0000320733, MDP0000320742, MDP0000320763, MDP0000320775, MDP0000320783, MDP0000320795,
MDP0000320802, MDP0000320805, MDP0000320809, MDP0000320859, MDP0000320862, MDP0000320870, MDP0000320892, MDP0000320894, MDP0000320910, MDP0000320961, MDP0000321003, MDP0000321005, MDP0000321007, MDP0000321036, MDP0000321057, MDP0000321062, MDP0000321066, MDP0000321075, MDP0000321078, MDP0000321091, MDP0000321155, MDP0000321157, MDP0000321182, MDP0000321215, MDP0000321222,
MDP0000321264, MDP0000321302, MDP0000321308, MDP0000321309, MDP0000321320, MDP0000321343, MDP0000321365, MDP0000321387, MDP0000321414, MDP0000321426, MDP0000321440, MDP0000321445, MDP0000321447, MDP0000321461, MDP0000321469, MDP0000321472, MDP0000321476, MDP0000321483, MDP0000321496, MDP0000321541, MDP0000321546, MDP0000321553, MDP0000321558, MDP0000321577, MDP0000321593,
MDP0000321679, MDP0000321690, MDP0000321732, MDP0000321745, MDP0000321759, MDP0000321762, MDP0000321763, MDP0000321773, MDP0000321774, MDP0000321779, MDP0000321810, MDP0000321821, MDP0000321826, MDP0000321831, MDP0000321833, MDP0000321837, MDP0000321847, MDP0000321850, MDP0000321862, MDP0000321879, MDP0000321880, MDP0000321920, MDP0000321938, MDP0000321945, MDP0000321946,
MDP0000321949, MDP0000321984, MDP0000321985, MDP0000321996, MDP0000322053, MDP0000322056, MDP0000322057, MDP0000322060, MDP0000322079, MDP0000322106, MDP0000322130, MDP0000322170, MDP0000322173, MDP0000322192, MDP0000322244, MDP0000322257, MDP0000322261, MDP0000322264, MDP0000322294, MDP0000322297, MDP0000322303, MDP0000322346, MDP0000322387, MDP0000322401, MDP0000322402,
MDP0000322409, MDP0000322416, MDP0000322439, MDP0000322463, MDP0000322466, MDP0000322473, MDP0000322479, MDP0000322497, MDP0000322504, MDP0000322515, MDP0000322543, MDP0000322550, MDP0000322567, MDP0000322575, MDP0000322576, MDP0000322590, MDP0000322637, MDP0000322647, MDP0000322658, MDP0000322681, MDP0000322697, MDP0000322710, MDP0000322716, MDP0000322776, MDP0000322841,
MDP0000322896, MDP0000322928, MDP0000323049, MDP0000323050, MDP0000323212, MDP0000323263, MDP0000323357, MDP0000323489, MDP0000323490, MDP0000323561, MDP0000323635, MDP0000323702, MDP0000323739, MDP0000323883, MDP0000323950, MDP0000323987, MDP0000324162, MDP0000324175, MDP0000324392, MDP0000324527, MDP0000324536, MDP0000324559, MDP0000324635, MDP0000324718, MDP0000324831,
MDP0000324878, MDP0000324885, MDP0000324919, MDP0000324960, MDP0000324966, MDP0000324991, MDP0000325078, MDP0000325082, MDP0000325237, MDP0000325334, MDP0000325364, MDP0000325376, MDP0000325406, MDP0000325409, MDP0000325411, MDP0000325473, MDP0000325482, MDP0000325495, MDP0000325497, MDP0000325582, MDP0000325693, MDP0000325733, MDP0000325742, MDP0000325761, MDP0000325803,
MDP0000325860, MDP0000325949, MDP0000325964, MDP0000326004, MDP0000326020, MDP0000326249, MDP0000326344, MDP0000326359, MDP0000326360, MDP0000326390, MDP0000326619, MDP0000326719, MDP0000326727, MDP0000326735, MDP0000326906, MDP0000327004, MDP0000327058, MDP0000327220, MDP0000327313, MDP0000327325, MDP0000327390, MDP0000327628, MDP0000327713, MDP0000327756, MDP0000327778,
MDP0000327889, MDP0000327892, MDP0000327940, MDP0000328020, MDP0000328147, MDP0000328195, MDP0000328259, MDP0000328320, MDP0000328563, MDP0000328588, MDP0000328589, MDP0000328601, MDP0000328626, MDP0000328704, MDP0000328790, MDP0000328793, MDP0000328856, MDP0000328976, MDP0000329095, MDP0000329150, MDP0000329194, MDP0000329239, MDP0000329362, MDP0000329401, MDP0000329428,
MDP0000329524, MDP0000329597, MDP0000329640, MDP0000329643, MDP0000329773, MDP0000329846, MDP0000329890, MDP0000329927, MDP0000329942, MDP0000329955, MDP0000329986, MDP0000330072, MDP0000330296, MDP0000330348, MDP0000330374, MDP0000330429, MDP0000330474, MDP0000330571, MDP0000330630, MDP0000330738, MDP0000330776, MDP0000330834, MDP0000330957, MDP0000331069, MDP0000331149,
MDP0000331172, MDP0000331179, MDP0000331219, MDP0000331309, MDP0000331376, MDP0000331377, MDP0000331380, MDP0000331463, MDP0000331516, MDP0000331536, MDP0000331619, MDP0000331764, MDP0000331808, MDP0000331888, MDP0000332074, MDP0000332078, MDP0000332125, MDP0000332129, MDP0000332156, MDP0000332265, MDP0000332383, MDP0000332394, MDP0000332471, MDP0000332474, MDP0000332483,
MDP0000332494, MDP0000332599, MDP0000332662, MDP0000332896, MDP0000332899, MDP0000333032, MDP0000333071, MDP0000333165, MDP0000333266, MDP0000333279, MDP0000333313, MDP0000333317, MDP0000333337, MDP0000333376, MDP0000333431, MDP0000333494, MDP0000333597, MDP0000333807, MDP0000333884, MDP0000333896, MDP0000333903, MDP0000333926, MDP0000333943, MDP0000334023, MDP0000334067,
MDP0000334150, MDP0000334191, MDP0000334305, MDP0000334362, MDP0000334368, MDP0000334395, MDP0000334396, MDP0000334397, MDP0000334475, MDP0000334585, MDP0000334586, MDP0000334947, MDP0000335044, MDP0000335059, MDP0000335063, MDP0000335149, MDP0000335197, MDP0000335264, MDP0000335354, MDP0000335890, MDP0000336024, MDP0000336096, MDP0000336201, MDP0000336275, MDP0000336304,
MDP0000336305, MDP0000336462, MDP0000336518, MDP0000336536, MDP0000336563, MDP0000336599, MDP0000336612, MDP0000336630, MDP0000336695, MDP0000336864, MDP0000336888, MDP0000337138, MDP0000337156, MDP0000337339, MDP0000337362, MDP0000337368, MDP0000337429, MDP0000337611, MDP0000337690, MDP0000337735, MDP0000337743, MDP0000337873, MDP0000337892, MDP0000337971, MDP0000338280,
MDP0000338282, MDP0000338338, MDP0000338365, MDP0000338377, MDP0000338411, MDP0000338473, MDP0000338525, MDP0000338528, MDP0000338846, MDP0000338980, MDP0000339213, MDP0000339274, MDP0000339319, MDP0000339332, MDP0000339353, MDP0000339435, MDP0000339517, MDP0000339570, MDP0000339588, MDP0000339592, MDP0000339689, MDP0000339781, MDP0000339787, MDP0000339928, MDP0000340048,
MDP0000340057, MDP0000340068, MDP0000340069, MDP0000340450, MDP0000340465, MDP0000340565, MDP0000340571, MDP0000340600, MDP0000340624, MDP0000340790, MDP0000341004, MDP0000341009, MDP0000341028, MDP0000341029, MDP0000341114, MDP0000341115, MDP0000341118, MDP0000341161, MDP0000341277, MDP0000341307, MDP0000341326, MDP0000341357, MDP0000341397, MDP0000341438, MDP0000341473,
MDP0000341510, MDP0000341525, MDP0000341568, MDP0000341587, MDP0000341605, MDP0000341619, MDP0000341657, MDP0000341666, MDP0000341703, MDP0000341756, MDP0000341784, MDP0000341862, MDP0000341866, MDP0000341959, MDP0000342057, MDP0000342158, MDP0000342169, MDP0000342233, MDP0000342442, MDP0000342589, MDP0000342635, MDP0000342664, MDP0000342912, MDP0000342934, MDP0000342935,
MDP0000343027, MDP0000343042, MDP0000343081, MDP0000343280, MDP0000343308, MDP0000343351, MDP0000343353, MDP0000343597, MDP0000343602, MDP0000343643, MDP0000343645, MDP0000343864, MDP0000343963, MDP0000344026, MDP0000344139, MDP0000344211, MDP0000344243, MDP0000344345, MDP0000344348, MDP0000344473, MDP0000344521, MDP0000344643, MDP0000344698, MDP0000344717, MDP0000344798,
MDP0000344829, MDP0000344939, MDP0000344940, MDP0000344968, MDP0000344978, MDP0000345019, MDP0000345053, MDP0000345066, MDP0000345090, MDP0000345109, MDP0000345119, MDP0000345166, MDP0000345238, MDP0000345239, MDP0000345347, MDP0000345372, MDP0000345442, MDP0000345543, MDP0000345956, MDP0000345985, MDP0000346219, MDP0000346226, MDP0000346227, MDP0000346272, MDP0000346284,
MDP0000346492, MDP0000346530, MDP0000346532, MDP0000346576, MDP0000346621, MDP0000346692, MDP0000346700, MDP0000346746, MDP0000346838, MDP0000346840, MDP0000346931, MDP0000346969, MDP0000347048, MDP0000347080, MDP0000347202, MDP0000347315, MDP0000347336, MDP0000347520, MDP0000347663, MDP0000347699, MDP0000347722, MDP0000347726, MDP0000347760, MDP0000347761, MDP0000347896,
MDP0000348003, MDP0000348010, MDP0000348166, MDP0000348327, MDP0000348422, MDP0000348453, MDP0000348468, MDP0000348473, MDP0000348560, MDP0000348647, MDP0000348707, MDP0000348720, MDP0000348768, MDP0000348982, MDP0000349176, MDP0000349180, MDP0000349230, MDP0000349460, MDP0000349597, MDP0000349606, MDP0000349684, MDP0000349685, MDP0000349724, MDP0000349748, MDP0000349921,
MDP0000349966, MDP0000350023, MDP0000350273, MDP0000350327, MDP0000350386, MDP0000350431, MDP0000350522, MDP0000350579, MDP0000350622, MDP0000350646, MDP0000350777, MDP0000350829, MDP0000350949, MDP0000351024, MDP0000351098, MDP0000351143, MDP0000351156, MDP0000351308, MDP0000351322, MDP0000351362, MDP0000351376, MDP0000351483, MDP0000351548, MDP0000351576, MDP0000351619,
MDP0000351627, MDP0000351717, MDP0000351739, MDP0000351765, MDP0000351809, MDP0000351818, MDP0000351930, MDP0000351976, MDP0000352008, MDP0000352124, MDP0000352200, MDP0000352267, MDP0000352268, MDP0000352395, MDP0000352442, MDP0000352480, MDP0000352602, MDP0000352616, MDP0000352651, MDP0000352658, MDP0000352672, MDP0000352686, MDP0000352702, MDP0000352751, MDP0000352792,
MDP0000352854, MDP0000352887, MDP0000352921, MDP0000353095, MDP0000353109, MDP0000353227, MDP0000353280, MDP0000353281, MDP0000353313, MDP0000353333, MDP0000353698, MDP0000353766, MDP0000353767, MDP0000353781, MDP0000353826, MDP0000353869, MDP0000353873, MDP0000353911, MDP0000353958, MDP0000353964, MDP0000353971, MDP0000353975, MDP0000354002, MDP0000354023, MDP0000354030,
MDP0000354047, MDP0000354090, MDP0000354092, MDP0000354160, MDP0000354161, MDP0000354168, MDP0000354260, MDP0000354278, MDP0000354292, MDP0000354324, MDP0000354345, MDP0000354392, MDP0000354431, MDP0000354434, MDP0000354444, MDP0000354471, MDP0000354495, MDP0000354510, MDP0000354661, MDP0000354730, MDP0000354758, MDP0000354772, MDP0000354791, MDP0000354792, MDP0000354796,
MDP0000354964, MDP0000355003, MDP0000355032, MDP0000355064, MDP0000355117, MDP0000355230, MDP0000355257, MDP0000355283, MDP0000355340, MDP0000355410, MDP0000355421, MDP0000355440, MDP0000355447, MDP0000355531, MDP0000355583, MDP0000355605, MDP0000355622, MDP0000355694, MDP0000355705, MDP0000355795, MDP0000355950, MDP0000355959, MDP0000356028, MDP0000356063, MDP0000356103,
MDP0000356228, MDP0000356392, MDP0000356560, MDP0000356564, MDP0000356579, MDP0000356583, MDP0000356700, MDP0000356723, MDP0000356821, MDP0000356827, MDP0000356856, MDP0000357082, MDP0000357126, MDP0000357199, MDP0000357204, MDP0000357226, MDP0000357231, MDP0000357281, MDP0000357370, MDP0000357401, MDP0000357403, MDP0000357449, MDP0000357474, MDP0000357500, MDP0000357665,
MDP0000357718, MDP0000357731, MDP0000357761, MDP0000357776, MDP0000357799, MDP0000357883, MDP0000357902, MDP0000357955, MDP0000357997, MDP0000358038, MDP0000358111, MDP0000358136, MDP0000358244, MDP0000358346, MDP0000358353, MDP0000358354, MDP0000358391, MDP0000358397, MDP0000358435, MDP0000358442, MDP0000358625, MDP0000358636, MDP0000358637, MDP0000358651, MDP0000358659,
MDP0000358669, MDP0000358671, MDP0000358723, MDP0000358798, MDP0000358881, MDP0000358933, MDP0000358952, MDP0000358957, MDP0000359000, MDP0000359032, MDP0000359055, MDP0000359079, MDP0000359080, MDP0000359120, MDP0000359122, MDP0000359131, MDP0000359178, MDP0000359194, MDP0000359222, MDP0000359292, MDP0000359309, MDP0000359383, MDP0000359460, MDP0000359475, MDP0000359813,
MDP0000359947, MDP0000360017, MDP0000360018, MDP0000360058, MDP0000360087, MDP0000360146, MDP0000360515, MDP0000360583, MDP0000360720, MDP0000360769, MDP0000360821, MDP0000360830, MDP0000360956, MDP0000361139, MDP0000361141, MDP0000361173, MDP0000361180, MDP0000361305, MDP0000361342, MDP0000361424, MDP0000361596, MDP0000362033, MDP0000362071, MDP0000362139, MDP0000362154
